MapMan bin: Cell cycle organisation > mitosis and meiosis > meiotic recombination > DNA strand exchange > HOP2-MND1 presynaptic filament stabilization complex
Species: Tripterygium wilfordii
Database: MapMan bin assignment (PLAZA 5.0)
Identifier: 13.3.5.4.5
Parent bin: Cell cycle organisation > mitosis and meiosis > meiotic recombination > DNA strand exchange
Child terms with annotated genes: Cell cycle organisation > mitosis and meiosis > meiotic recombination > DNA strand exchange > HOP2-MND1 presynaptic filament stabilization complex > component MND1 (1); Cell cycle organisation > mitosis and meiosis > meiotic recombination > DNA strand exchange > HOP2-MND1 presynaptic filament stabilization complex > component HOP2 (1)

Cell cycle organisation > mitosis and meiosis > meiotic recombination > DNA strand exchange > HOP2-MND1 presynaptic filament stabilization complex > component MND1 (1):
- TWI34G0617

Cell cycle organisation > mitosis and meiosis > meiotic recombination > DNA strand exchange > HOP2-MND1 presynaptic filament stabilization complex > component HOP2 (1):
TWI79G1443
